Non-phosphorylated Entner-Doudoroff pathway in Advenella kashmirensis WT001

Genome GCF_000219915.2 (Betaproteobacteria); 8 of 11 orthologous groups present.

- Gdh, Glucose 1-dehydrogenase (COG1063; EC 1.1.1.47): TKWG_RS00170 (WP_014748858.1, 346 aa), TKWG_RS15220 (WP_014751690.1, 334 aa)
  (1) D-glucose + NADP(+) = D-glucono-1,5-lactone + NADPH + H(+). (2) D-glucose + NAD(+) = D-glucono-1,5-lactone + NADH + H(+)
- Gld, Glucose 1-dehydrogenase (COG2303; EC 1.1.5.9): TKWG_RS00910 (WP_014749002.1, 541 aa), TKWG_RS19985 (WP_014752588.1, 522 aa)
  a quinone + D-glucose = D-glucono-1,5-lactone + a quinol
- Gnl, Gluconolactonase (COG3386; EC 3.1.1.17): TKWG_RS03170 (WP_014749435.1, 315 aa), TKWG_RS09635 (WP_014750652.1, 291 aa), TKWG_RS13985 (WP_014751454.1, 383 aa), TKWG_RS17430 (WP_171815179.1, 151 aa), TKWG_RS19205 (WP_238534255.1, 229 aa), TKWG_RS25585 (WP_238534254.1, 82 aa)
  D-glucono-1,5-lactone + H2O = D-gluconate + H(+)
- Gad, Gluconate dehydratase (COG4948; EC 4.2.1.39): TKWG_RS00255 (WP_014748873.1, 380 aa), TKWG_RS00905 (WP_238534283.1, 292 aa), TKWG_RS04220 (WP_014749633.1, 387 aa), TKWG_RS07215 (WP_014750218.1, 111 aa), TKWG_RS07220 (WP_014750219.1, 210 aa), TKWG_RS11490 (WP_014750996.1, 379 aa), TKWG_RS14340 (WP_014751530.1, 388 aa), TKWG_RS15855 (WP_014751805.1, 372 aa), TKWG_RS17870 (WP_014752177.1, 400 aa), TKWG_RS18280 (WP_014752253.1, 403 aa), TKWG_RS24290 (WP_238534282.1, 105 aa), TKWG_RS25130 (WP_238534182.1, 207 aa), TKWG_RS25135 (WP_238534183.1, 172 aa), TKWG_RS25640 (WP_264300332.1, 72 aa)
  D-gluconate = 2-dehydro-3-deoxy-D-gluconate + H2O
- CutA, Glyceraldehyde dehydrogenase large chain (COG1529; EC 1.2.99.8): TKWG_RS07115 (WP_264300283.1, 514 aa), TKWG_RS11040 (WP_014750915.1, 770 aa), TKWG_RS16055 (WP_014751848.1, 748 aa), TKWG_RS25890 (WP_264300301.1, 260 aa)
  D-glyceraldehyde + A + H2O = (R)-glycerate + AH2 + H(+)
- CutB, Glyceraldehyde dehydrogenase medium chain (COG1319; EC 1.2.99.8): TKWG_RS00555 (WP_014748935.1, 282 aa), TKWG_RS07120 (WP_014750202.1, 338 aa), TKWG_RS11030 (WP_014750913.1, 300 aa)
  D-glyceraldehyde + A + H2O = (R)-glycerate + AH2 + H(+)
- CutC, Glyceraldehyde dehydrogenase small chain (COG2080; EC 1.2.99.8): TKWG_RS00560 (WP_014748936.1, 399 aa), TKWG_RS00830 (WP_014748984.1, 184 aa), TKWG_RS01050 (WP_014749029.1, 154 aa), TKWG_RS07125 (WP_014750203.1, 174 aa), TKWG_RS11035 (WP_014750914.1, 183 aa), TKWG_RS16015 (WP_014751840.1, 159 aa), TKWG_RS16060 (WP_014751849.1, 157 aa)
  D-glyceraldehyde + A + H2O = (R)-glycerate + AH2 + H(+)
- GarK, Glycerate 2-kinase (COG1929; EC 2.7.1.165): TKWG_RS24685 (WP_014750111.1, 149 aa), TKWG_RS24690 (WP_238534391.1, 110 aa)
  (R)-glycerate + ATP = (2R)-2-phosphoglycerate + ADP + H(+)
Not found in this genome: GntK (COG3265), GntF (COG1070), GckA (COG2379)
